Fructose and mannose metabolism in Loktanella vestfoldensis SMR4r
Subsystem of AGORA2 Loktanella vestfoldensis SMR4r, a genome-scale metabolic model of Loktanella vestfoldensis SMR4r, version 2.01. It holds 11 reactions and 15 genes.
Reactions are grouped by the subsystem they have in other AGORA2 strains.

- GDP + H+ + D-Mannose 1-phosphate → GDP-alpha-D-mannose(2-) + phosphate in the cytoplasm. Mannose-1-Phosphate Guanylyltransferase (GDP) (EC 2.7.7.22), encoded by LOKVESSMR4R_RS07850 or LOKVESSMR4R_RS19005.
- GDP-alpha-D-mannose(2-) → GDP-4-dehydro-6-deoxy-alpha-D-mannose(2-) + H2O in the cytoplasm. GDP-D-Mannose Dehydratase (EC 4.2.1.47), encoded by LOKVESSMR4R_RS00665.
- GDP-4-dehydro-6-deoxy-alpha-D-mannose(2-) + H+ + NADPH → GDP-L-fucose(2-) + NADP+ in the cytoplasm. GDP-L-Fucose Synthase (EC 1.1.1.271), encoded by LOKVESSMR4R_RS07855.
- H2O + mannotriose (beta-1,4) ⇌ D-Galactose + Melibiose in the cytoplasm. Alpha-galactosidase (EC 3.2.1.22), encoded by LOKVESSMR4R_RS11595.
- D-Mannitol + NAD+ ⇌ D-Fructose + H+ + NADH in the cytoplasm. D-mannitol dehydrogenase (EC 1.1.1.67, 1.1.1.11), encoded by LOKVESSMR4R_RS03985.
- ATP + D-Fructose → ADP + D-Fructose 6-phosphate + H+ in the cytoplasm. Hexokinase (D-Fructose:ATP) (EC 2.7.1.1, 2.7.1.4), encoded by LOKVESSMR4R_RS10805 or LOKVESSMR4R_RS13415.
- D-glucose ⇌ D-Fructose in the cytoplasm. xylose isomerase (EC 5.3.1.5), encoded by LOKVESSMR4R_RS09930.
- D-Mannose 1-phosphate ⇌ D-Mannose 6-phosphate in the cytoplasm. Phosphomannomutase (EC 5.4.2.8), encoded by LOKVESSMR4R_RS02325 or LOKVESSMR4R_RS18910.
- L-Rhamnose ⇌ L-Rhamnulose in the cytoplasm. L-rhamnose isomerase (EC 5.3.1.14), encoded by LOKVESSMR4R_RS05910.
- L-Rhamnulose 1-phosphate ⇌ Dihydroxyacetone phosphate + (S)-lactaldehyde in the cytoplasm. Rhamnulose-1-phosphate aldolase (EC 4.1.2.19), encoded by LOKVESSMR4R_RS05915 and LOKVESSMR4R_RS05915.
- NAD+ + D-glucitol → D-Fructose + H+ + NADH in the cytoplasm. D-Sorbitol Dehydrogenase (D-Fructose Producing) (EC 1.1.1.14, 1.1.1.15), encoded by LOKVESSMR4R_RS16190 or LOKVESSMR4R_RS03980.